Pyruvate metabolism - Cyanobium gracile
KEGG pathway cgc00620
Organism: Cyanobium gracile (Prokaryotes > Bacteria > Cyanobacteriota > Cyanobium)
Genes are placed on KEGG's reference pathway by orthology. The organism may not use every step.
Class: Metabolism > Carbohydrate metabolism

Pyruvate oxidation, pyruvate => acetyl-CoA (module M00307, complete in this genome)
(1) Pyruvate + Thiamin diphosphate => 2-(alpha-Hydroxyethyl)thiamine diphosphate. Pyruvate + Thiamin diphosphate <=> 2-(alpha-Hydroxyethyl)thiamine diphosphate + CO2 (R00014, EC 1.2.4.1). Catalysed by pyruvate dehydrogenase E1 component subunit alpha: Cyagr_1184; pyruvate dehydrogenase E1 component subunit beta: Cyagr_0464.
(2) 2-(alpha-Hydroxyethyl)thiamine diphosphate + Enzyme N6-(lipoyl)lysine <=> [Dihydrolipoyllysine-residue acetyltransferase] S-acetyldihydrolipoyllysine + Thiamin diphosphate (R03270, EC 1.2.4.1). Catalysed by pyruvate dehydrogenase E1 component subunit alpha: Cyagr_1184; pyruvate dehydrogenase E1 component subunit beta: Cyagr_0464.
(3) [Dihydrolipoyllysine-residue acetyltransferase] S-acetyldihydrolipoyllysine <=> Acetyl-CoA + Enzyme N6-(dihydrolipoyl)lysine. Acetyl-CoA + Enzyme N6-(dihydrolipoyl)lysine <=> CoA + [Dihydrolipoyllysine-residue acetyltransferase] S-acetyldihydrolipoyllysine (R02569, EC 2.3.1.12). Catalysed by pyruvate dehydrogenase E2 component (dihydrolipoyllysine-residue acetyltransferase): Cyagr_1289.
- Alternative to steps 1-3: Pyruvate => Acetyl-CoA. Pyruvate + CoA + NAD+ <=> Acetyl-CoA + CO2 + NADH + H+ (R00209, EC 1.2.1.104). Catalysed by pyruvate dehydrogenase E1 component subunit alpha: Cyagr_1184; pyruvate dehydrogenase E1 component subunit beta: Cyagr_0464; dihydrolipoyl dehydrogenase: Cyagr_1333; pyruvate dehydrogenase E2 component (dihydrolipoyllysine-residue acetyltransferase): Cyagr_1289. Alternatively: 2 Reduced ferredoxin + Acetyl-CoA + CO2 + 2 H+ <=> 2 Oxidized ferredoxin + Pyruvate + CoA (R01196, EC 1.2.7.1). Catalysed by pyruvate-ferredoxin/flavodoxin oxidoreductase: Cyagr_3413. Alternatively: Pyruvate + CoA + Oxidized flavodoxin <=> Acetyl-CoA + CO2 + Reduced flavodoxin (R10866, EC 1.2.8.1). Catalysed by pyruvate-ferredoxin/flavodoxin oxidoreductase: Cyagr_3413.
(4) Enzyme N6-(dihydrolipoyl)lysine <=> Enzyme N6-(lipoyl)lysine. Enzyme N6-(dihydrolipoyl)lysine + NAD+ <=> Enzyme N6-(lipoyl)lysine + NADH + H+ (R07618, EC 1.8.1.4). Catalysed by dihydrolipoyl dehydrogenase: Cyagr_1333.

Further reactions
- Phosphoenolpyruvate => Oxaloacetate. Orthophosphate + Oxaloacetate <=> H2O + Phosphoenolpyruvate + CO2 (R00345, EC 4.1.1.31). Catalysed by phosphoenolpyruvate carboxylase: Cyagr_1666.
- Acetyl phosphate <=> Acetate. ATP + Acetate <=> ADP + Acetyl phosphate (R00315, EC 2.7.2.1). Catalysed by acetate kinase: Cyagr_2441.
- Pyruvate <=> Phosphoenolpyruvate. ATP + Pyruvate + H2O <=> AMP + Phosphoenolpyruvate + Orthophosphate (R00199, EC 2.7.9.2). Catalysed by pyruvate, water dikinase: Cyagr_0046.
- Phosphoenolpyruvate => Pyruvate. ATP + Pyruvate <=> ADP + Phosphoenolpyruvate (R00200, EC 2.7.1.40). Catalysed by pyruvate kinase: Cyagr_0631, Cyagr_1058.
- Acetyl phosphate => Acetate. Acetyl phosphate + H2O <=> Acetate + Orthophosphate (R00317, EC 3.6.1.7). Catalysed by acylphosphatase: Cyagr_0311.
- Acetate <=> Acetyl adenylate. ATP + Acetate <=> Diphosphate + Acetyl adenylate (R00316, EC 6.2.1.1). Catalysed by acetyl-CoA synthetase: Cyagr_0419.
- Acetyl adenylate <=> Acetyl-CoA. Acetyl adenylate + CoA <=> AMP + Acetyl-CoA (R00236, EC 6.2.1.1). Catalysed by acetyl-CoA synthetase: Cyagr_0419.
- (S)-Malate <=> Pyruvate. (S)-Malate + NAD+ <=> Pyruvate + CO2 + NADH + H+ (R00214, EC 1.1.1.38). Catalysed by malate dehydrogenase (oxaloacetate-decarboxylating): Cyagr_3423.
- Acetyl-CoA => Malonyl-CoA. ATP + Acetyl-CoA + HCO3- <=> ADP + Orthophosphate + Malonyl-CoA (R00742, EC 6.4.1.2). Catalysed by acetyl-CoA carboxylase, biotin carboxylase subunit: Cyagr_1484; acetyl-CoA carboxylase carboxyl transferase subunit alpha: Cyagr_0037; acetyl-CoA carboxylase carboxyl transferase subunit beta: Cyagr_0728; acetyl-CoA carboxylase biotin carboxyl carrier protein: Cyagr_2328.
- Acetyl-CoA => alpha-Isopropylmalate. alpha-Isopropylmalate + CoA <=> Acetyl-CoA + 3-Methyl-2-oxobutanoic acid + H2O (R01213, EC 2.3.3.13). Catalysed by 2-isopropylmalate synthase: Cyagr_0326.
- Phosphoenolpyruvate => Pyruvate. Nucleoside triphosphate + Pyruvate <=> NDP + Phosphoenolpyruvate (R02320, EC 2.7.1.40). Catalysed by pyruvate kinase: Cyagr_0631, Cyagr_1058.
- (S)-Malate <=> Fumarate. (S)-Malate <=> Fumarate + H2O (R01082, EC 4.2.1.2). Catalysed by fumarate hydratase, class II: Cyagr_0753.
- (S)-Malate <=> Oxaloacetate. (S)-Malate + FAD <=> Oxaloacetate + FADH2 (R01257, EC 1.1.5.4). Catalysed by malate dehydrogenase (quinone): Cyagr_3298.
- (S)-Lactate <=> Pyruvate. (S)-Lactate + NAD+ <=> Pyruvate + NADH + H+ (R00703, EC 1.1.1.27). Catalysed by L-lactate dehydrogenase: Cyagr_1028.
- Ethanol <=> Acetaldehyde. Ethanol + NADP+ <=> Acetaldehyde + NADPH + H+ (R00746, EC 1.1.1.2). Catalysed by alcohol dehydrogenase (NADP+): Cyagr_1949; alcohol/geraniol dehydrogenase (NADP+): Cyagr_1734.
- Acetaldehyde <=> Acetate. Acetaldehyde + NAD+ + H2O <=> Acetate + NADH + H+ (R00710, EC 1.2.1.3). Catalysed by aldehyde dehydrogenase (NAD+): Cyagr_2982.
- Ethanol <=> Acetaldehyde. Ethanol + NAD+ <=> Acetaldehyde + NADH + H+ (R00754, EC 1.1.1.1). Catalysed by S-(hydroxymethyl)glutathione dehydrogenase / alcohol dehydrogenase: Cyagr_0584; alcohol dehydrogenase, propanol-preferring: Cyagr_1908.
- (R)-S-Lactoylglutathione => (R)-Lactate. (R)-S-Lactoylglutathione + H2O <=> Glutathione + (R)-Lactate (R01736, EC 3.1.2.6). Catalysed by hydroxyacylglutathione hydrolase: Cyagr_3434.
- (R)-S-Lactoylglutathione <=> Methylglyoxal. (R)-S-Lactoylglutathione <=> Glutathione + Methylglyoxal (R02530, EC 4.4.1.5). Catalysed by lactoylglutathione lyase: Cyagr_2749.

Compounds on the reference map, across all species
Pyruvate; Acetyl-CoA; Acetate; Oxaloacetate; Succinate; Formate; Thiamin diphosphate; Phosphoenolpyruvate; Malonyl-CoA; Acetaldehyde; Fumarate; (S)-Malate; (S)-Lactate; Acetyl phosphate; (R)-Lactate; Acetoacetyl-CoA; (S)-Lactaldehyde; Ethanol; Methylglyoxal; (R)-Lactaldehyde; (R)-2-Hydroxybutane-1,2,4-tricarboxylate; (R)-2-Ethylmalate; alpha-Isopropylmalate; Acetylenedicarboxylate; (R)-S-Lactoylglutathione; 2-Hydroxyethylenedicarboxylate; 2-(alpha-Hydroxyethyl)thiamine diphosphate; Acetyl adenylate; 2-Propylmalate; Enzyme N6-(lipoyl)lysine; Enzyme N6-(dihydrolipoyl)lysine; [Dihydrolipoyllysine-residue acetyltransferase] S-acetyldihydrolipoyllysine

Modules complete in this genome
- Pyruvate oxidation, pyruvate => acetyl-CoA (M00307)

Related pathways
- Glycolysis / Gluconeogenesis; Citrate cycle (TCA cycle); Fatty acid biosynthesis; Alanine, aspartate and glutamate metabolism; Glycine, serine and threonine metabolism; Valine, leucine and isoleucine biosynthesis; Lysine biosynthesis; Glyoxylate and dicarboxylate metabolism; Propanoate metabolism; Butanoate metabolism; Nicotinate and nicotinamide metabolism
